RNA processing > pre-mRNA splicing > U6-associated LSm accessory ribonucleoprotein complex > component LSm5
Utricularia gibba, MapMan bin assignment (PLAZA 5.0)

Identifier: 16.2.3.5
Parent bin: RNA processing > pre-mRNA splicing > U6-associated LSm accessory ribonucleoprotein complex

Genes assigned to this bin (2):
- unitig_22.g5302
- unitig_8.g3754
